Riboflavin biosynthesis in Paraburkholderia ginsengisoli

Class: Cofactor biosynthesis. Proteins placed by automatic annotation (unreviewed entries).

Sub-pathway: 2-hydroxy-3-oxobutyl phosphate from D-ribulose 5-phosphate
Step 1 of 1: 3,4-dihydroxy-2-butanone-4-phosphate synthase (EC 4.1.99.12). Genes: ribB (I6I06_14775, A0A7T4T8D7), ribB (I6I06_15960, A0A7T4T8T7)
  D-ribulose 5-phosphate = (2S)-2-hydroxy-3-oxobutyl phosphate + formate + H(+) [RHEA:18457]

Sub-pathway: 5-amino-6-(D-ribitylamino)uracil from GTP
Step 1 of 4: GTP cyclohydrolase II (EC 3.5.4.25). Genes: ribA (I6I06_21675, A0A7T4TC70)
  GTP + 4 H2O = 2,5-diamino-6-hydroxy-4-(5-phosphoribosylamino)-pyrimidine + formate + 2 phosphate + 3 H(+) [RHEA:23704]
Step 2 of 4: diaminohydroxyphosphoribosylaminopyrimidine deaminase (EC 3.5.4.26); 5-amino-6-(5-phosphoribosylamino)uracil reductase (EC 1.1.1.193). Genes: ribD (I6I06_15970, A0A7T4N1Z1)
  2,5-diamino-6-hydroxy-4-(5-phosphoribosylamino)-pyrimidine + H2O + H(+) = 5-amino-6-(5-phospho-D-ribosylamino)uracil + NH4(+) [RHEA:21868]
  5-amino-6-(5-phospho-D-ribitylamino)uracil + NADP(+) = 5-amino-6-(5-phospho-D-ribosylamino)uracil + NADPH + H(+) [RHEA:17845]

Sub-pathway: riboflavin from 2-hydroxy-3-oxobutyl phosphate and 5-amino-6-(D-ribitylamino)uracil
Step 1 of 2: 6,7-dimethyl-8-ribityllumazine synthase (EC 2.5.1.78). Genes: ribH (I6I06_15955, A0A7T4T8K6)
  (2S)-2-hydroxy-3-oxobutyl phosphate + 5-amino-6-(D-ribitylamino)uracil = 6,7-dimethyl-8-(1-D-ribityl)lumazine + phosphate + 2 H2O + H(+) [RHEA:26152]
